Organism: Solitalea canadensis DSM 3403. Proteins placed by automatic annotation (unreviewed entries).

Other members. Genes: Solca_3616 (H8KLB8)

Pathway: staphyloxanthin biosynthesis (carotenoid biosynthesis) in Solitalea canadensis DSM 3403.
